Organism: Sphingobium vermicomposti. Proteins placed by automatic annotation (unreviewed entries).

Sub-pathway: D-alanine from L-alanine
Step 1 of 1: alanine racemase (EC 5.1.1.1). Genes: FHS54_000829 (A0A846M564)
  L-alanine = D-alanine [RHEA:20249]

Pathway: D-alanine biosynthesis (amino-acid biosynthesis) in Sphingobium vermicomposti.
